Glyoxylate cycle in Streptomyces curacoi

Class: Carbohydrate metabolism. Proteins placed by automatic annotation (unreviewed entries).

Sub-pathway: (S)-malate from isocitrate
Step 2 of 2: malate synthase (EC 2.3.3.9). Genes: AQI70_13340 (A0A117PF85)
  glyoxylate + acetyl-CoA + H2O = (S)-malate + CoA + H(+) [RHEA:18181]
